Protein modification > phosphorylation > TKL protein kinase superfamily > protein kinase (LRR-XV)
Oryza sativa Kitaake, MapMan bin assignment (PLAZA 5.0)

Identifier: 18.4.1.15
Parent bin: Protein modification > phosphorylation > TKL protein kinase superfamily

Genes assigned to this bin (8):
- OsKitaake02g094200
- OsKitaake02g097400
- OsKitaake06g186100
- OsKitaake01g319800
- OsKitaake03g343900
- OsKitaake02g097700
- OsKitaake07g219800
- OsKitaake05g231800
